Galactose metabolism in Alysiella filiformis DSM 16848

Class: Carbohydrate metabolism. Proteins placed by automatic annotation (unreviewed entries).

Member: galactokinase (EC 2.7.1.6). Genes: galK (SAMN02746062_00374, A0A286E412)
  alpha-D-galactose + ATP = alpha-D-galactose 1-phosphate + ADP + H(+) [RHEA:13553]
Member: UDP-glucose--hexose-1-phosphate uridylyltransferase (EC 2.7.7.12). Genes: SAMN02746062_00368 (A0A286E420)
  alpha-D-galactose 1-phosphate + UDP-alpha-D-glucose = alpha-D-glucose 1-phosphate + UDP-alpha-D-galactose [RHEA:13989]
Member: UDP-glucose 4-epimerase (EC 5.1.3.2). Genes: SAMN02746062_00907 (A0A286E958)
  UDP-alpha-D-glucose = UDP-alpha-D-galactose [RHEA:22168]
